Flagellimonas alginilytica C4
=============================

Carbohydrate-active enzymes of this genome, by CAZy family (locus or protein name [GenBank protein]).
Taxonomy ID: 3177515
Lineage: cellular organisms; Bacteria; Pseudomonadati; FCB group; Bacteroidota/Chlorobiota group; Bacteroidota; Flavobacteriia; Flavobacteriales; Flavobacteriaceae; Flagellimonas
Glycoside Hydrolases (GH) in 23 proteins; GlycosylTransferases (GT) in 34 proteins; Polysaccharide Lyases (PL) in 4 proteins; Carbohydrate Esterases (CE) in 2 proteins; Carbohydrate-Binding Modules (CBM) in 8 proteins

GH3
  ABTP35_01345 [XHB41906.1]
  ABTP35_14175 [XHB41132.1]
  ABTP35_01810 (BglX) [XHB41997.1]
GH5
  ABTP35_00745 [XHB41790.1]
GH13
  ABTP35_05755 [XHB42759.1]
  ABTP35_04790 [XHB42567.1]
  ABTP35_00200 [XHB41683.1]
  ABTP35_02240 [XHB42083.1]
GH15
  ABTP35_00415 [XHB41726.1]
GH20
  ABTP35_01820 [XHB41999.1]
GH23
  ABTP35_00255 [XHB41694.1]
GH23+CBM50+CBM50
  ABTP35_06790 [XHB42962.1]
GH31
  ABTP35_12345 [XHB40780.1]
GH32
  ABTP35_08460 [XHB40036.1]
GH65
  ABTP35_02235 [XHB42082.1]
GH73+CBM50
  ABTP35_04025 [XHB42420.1]
GH97
  ABTP35_01555 [XHB41948.1]
GH109
  ABTP35_11135 [XHB40554.1]
GH113
  ABTP35_04625 [XHB42535.1]
GH171
  ABTP35_01115 [XHB41863.1]
  ABTP35_03085 [XHB42245.1]
GT2
  ABTP35_13510 [XHB41003.1]
  ABTP35_07585 [XHB43115.1]
  ABTP35_03610 [XHB42347.1]
  ABTP35_15200 [XHB41330.1]
  ABTP35_00730 [XHB41787.1]
  ABTP35_01850 [XHB42005.1]
  ABTP35_01775 [XHB41990.1]
  ABTP35_01845 [XHB42004.1]
  ABTP35_00305 [XHB41704.1]
  ABTP35_14315 [XHB41159.1]
  ABTP35_16090 [XHB41503.1]
  ABTP35_16715 [XHB41624.1]
  ABTP35_04640 [XHB42538.1]
  ABTP35_04645 [XHB42539.1]
  ABTP35_04985 [XHB42605.1]
GT4
  ABTP35_14180 (BshA) [XHB41133.1]
  ABTP35_06900 [XHB42983.1]
  ABTP35_00750 [XHB41791.1]
  ABTP35_14355 [XHB41166.1]
GT5
  ABTP35_03235 [XHB42275.1]
  ABTP35_05360 (fragment) [XHB42680.1]
GT19
  ABTP35_04445 (LpxB) [XHB42500.1]
GT20
  ABTP35_00420 [XHB41727.1]
GT26
  ABTP35_06930 (fragment) [XHB42989.1]
GT28
  ABTP35_10690 (MurG) [XHB40468.1]
GT30
  ABTP35_09470 [XHB40233.1]
GT51
  ABTP35_04105 (PbpC) [XHB42436.1]
  ABTP35_07175 [XHB43036.1]
GT119
  ABTP35_04420 (RodA) [XHB42495.1]
  ABTP35_10685 [XHB40467.1]
GTnc
  ABTP35_04920 [XHB42592.1]
  ABTP35_15115 [XHB41313.1]
  ABTP35_15595 [XHB41407.1]
  ABTP35_14330 [XHB41161.1]
PL12
  ABTP35_06910 [XHB42985.1]
PL17
  ABTP35_01230 [XHB41885.1]
PL26
  ABTP35_13835 [XHB41067.1]
CE11
  ABTP35_15395 [XHB41368.1]
CE14
  ABTP35_14685 (Bshb1) [XHB41231.1]
CBM32+CBM32+PL7
  ABTP35_01235 [XHB41886.1]
CBM48+GH13
  ABTP35_12340 (GlgB) [XHB40779.1]
CBM50
  ABTP35_12415 [XHB40793.1]
CBM50+CBM50
  ABTP35_12155 [XHB40743.1]
CBM98+CBM48+GH13
  ABTP35_02205 [XHB42076.1]